NAD(+) biosynthesis in Mycolicibacterium vanbaalenii PYR-1

Class: Cofactor biosynthesis. Proteins placed by automatic annotation (unreviewed entries).

Sub-pathway: NAD(+) from deamido-NAD(+) (L-Gln route)
Step 1 of 1: NAD(+) synthase (glutamine-hydrolyzing) (EC 6.3.5.1). Genes: nadE (Mvan_3940, A1TC17)
  deamido-NAD(+) + L-glutamine + ATP + H2O = L-glutamate + AMP + diphosphate + NAD(+) + H(+) [RHEA:24384]

Sub-pathway: iminoaspartate from L-aspartate (oxidase route)
Step 1 of 1: L-aspartate oxidase (EC 1.4.3.16). Genes: Mvan_2799 (A1T8V6)
  L-aspartate + O2 = iminosuccinate + H2O2 [RHEA:25876]

Sub-pathway: nicotinate D-ribonucleotide from nicotinate
Step 1 of 1: nicotinate phosphoribosyltransferase (EC 6.3.4.21). Genes: Mvan_4297 (A1TD24)
  5-phospho-alpha-D-ribose 1-diphosphate + nicotinate + ATP + H2O = nicotinate beta-D-ribonucleotide + ADP + phosphate + diphosphate [RHEA:36163]

Sub-pathway: nicotinate D-ribonucleotide from quinolinate
Step 1 of 1: nicotinate-nucleotide diphosphorylase (carboxylating) (EC 2.4.2.19). Genes: Mvan_2800 (A1T8V7)
  nicotinate beta-D-ribonucleotide + CO2 + diphosphate = quinolinate + 5-phospho-alpha-D-ribose 1-diphosphate + 2 H(+) [RHEA:12733]

Not placed at a step:
Other members. Genes: Mvan_2798 (A1T8V5)
